A KEGG organism pathway
Organism: Mesobacillus subterraneus (Prokaryotes > Bacteria > Bacilli > Mesobacillus)
The steps and any description are KEGG's general ones. This genome's genes are matched to them by orthology.

Reactions
* Acarbose => Acarbose 7IV-phosphate. ATP + Acarbose <=> ADP + Acarbose 7IV-phosphate (R11184, EC 2.7.1.187). Catalysed by acarbose 7IV-phosphotransferase: LC048_10325.
* D-Glucose 1-phosphate => dTDP-glucose. dTTP + D-Glucose 1-phosphate <=> Diphosphate + dTDP-glucose (R02328, EC 2.7.7.24). Catalysed by glucose-1-phosphate thymidylyltransferase: rfbA (LC048_00130).
* dTDP-glucose => dTDP-4-oxo-6-deoxy-D-glucose. dTDP-glucose <=> dTDP-4-oxo-6-deoxy-D-glucose + H2O (R06513, EC 4.2.1.46). Catalysed by dTDP-glucose 4,6-dehydratase: rfbB (LC048_00135).

Name of this pathway: Acarbose and validamycin biosynthesis - Mesobacillus subterraneus
KEGG pathway msut00525
Class: Metabolism > Biosynthesis of other secondary metabolites
